Organism: Oryza sativa ssp. indica
Source: MapMan bin assignment (PLAZA 5.0)

Oxidoreductase (1):
OsR498G0306999400.01

Isomerase (1):
OsR498G0917589100.01

Isomerase (2):
OsR498G0204089100.01, OsR498G0408599000.01

Isomerase (4):
OsR498G0611674700.01, OsR498G1119567600.01, OsR498G0202796800.01, OsR498G0204106600.01

Isomerase (3):
OsR498G0100866500.01, OsR498G0509772600.01, OsR498G0917589100.01

Isomerase (2):
OsR498G0509772600.01, OsR498G0100866500.01

MapMan bin: Protein modification > cysteine disulfide formation > endoplasmic reticulum
Identifier: 18.12.1
Parent bin: Protein modification > cysteine disulfide formation
Child terms with annotated genes: Protein modification > cysteine disulfide formation > endoplasmic reticulum > thiol-disulfide oxidoreductase (ERO) (1); Protein modification > cysteine disulfide formation > endoplasmic reticulum > protein disulfide isomerase (PDI-M) (1); Protein modification > cysteine disulfide formation > endoplasmic reticulum > protein disulfide isomerase (PDI-B) (2); Protein modification > cysteine disulfide formation > endoplasmic reticulum > protein disulfide isomerase (PDI-L) (4); Protein modification > cysteine disulfide formation > endoplasmic reticulum > protein disulfide isomerase (PDI-A) (3); Protein modification > cysteine disulfide formation > endoplasmic reticulum > protein disulfide isomerase (PDI-S) (2)
